A KEGG organism pathway
Organism: Streptomyces lincolnensis (Prokaryotes > Bacteria > Actinomycetota > Streptomyces)
Projected from a reference pathway through KEGG orthologs, so not all of it need apply to this organism.

## Genes
- SLINC_5714: hypothetical protein [K10979]
- SLINC_0407: putative ATP-dependent DNA ligase [K01971; EC 6.5.1.1]
- SLINC_5715: DNA ligase [K01971; EC 6.5.1.1]
- SLINC_6916: hypothetical protein [K01971; EC 6.5.1.1]

Name of this pathway: Non-homologous end-joining - Streptomyces lincolnensis
KEGG pathway sls03450
Class: Genetic Information Processing > Replication and repair
